Pantothenate and CoA biosynthesis in Corynebacterium macginleyi
Subsystem of 38290.32 (emmamglass/ProbioticsAndWomensHealth), a genome-scale metabolic model of Corynebacterium macginleyi. It holds 10 reactions and 9 genes.
The model file names no subsystems; reactions are grouped by the subsystem or pathway that their identifiers have in BiGG, VMH, KEGG or MetaCyc, so a group may be only a fragment of its pathway.
Identifiers like cfc:CFLV_04600 are KEGG genes, often of other species, which seem to stand in for this genome's matching genes.

- Pantetheine + ATP <=> Phosphopantetheine + ADP + H+ in the cytosol. ATP:pantothenate 4'-phosphotransferase (EC 2.7.1.33, 2.7.1.34), encoded by cfc:CFLV_04600.
- ATP + Phosphopantetheine => PPi + Dephospho-CoA in the cytosol. Pantetheine-Phosphate Adenylyltransferase (EC 2.7.7.3), encoded by cfc:CFLV_05670.
- Dephospho-CoA + ATP => ADP + CoA + H+ in the cytosol. Dephospho-Coa Kinase (EC 2.7.1.24), encoded by ccj:UL81_05495.
- PAN + ATP <=> ADP + H+ + 4-phosphopantothenate in the cytosol. ATP:pantothenate 4'-phosphotransferase (EC 2.7.1.33), encoded by cfc:CFLV_04600.
- 4-phosphopantothenate + L-Cysteine + CTP => PPi + CMP + 2 H+ + (R)-4'-Phosphopantothenoyl-L-cysteine in the cytosol. (R)-4'-Phosphopantothenate:L-Cysteine Ligase (EC 6.3.2.5), encoded by thd:BHV28_01030 or car:cauri_1184.
- (R)-4'-Phosphopantothenoyl-L-cysteine + H+ => Phosphopantetheine + CO2 in the cytosol. N-[(R)-4'-Phosphopantothenoyl]-L-cysteine carboxy-lyase (EC 4.1.1.36), encoded by thd:BHV28_01030 or car:cauri_1184.
- N-Pantothenoylcysteine + ATP <=> ADP + H+ + (R)-4'-Phosphopantothenoyl-L-cysteine in the cytosol. ATP:pantothenate 4'-phosphotransferase (EC 2.7.1.33), encoded by cfc:CFLV_04600.
- 2 Pyruvate + H+ => CO2 + ALCTT in the cytosol. Acetolactate Synthase (EC 2.2.1.6), encoded by csx:CSING_06175 or cstr:CBE89_07875.
- ALCTT + NADPH + H+ <=> NADP + 2,3-Dihydroxy-isovalerate in the cytosol. 2,3-Dihydroxy-3-Methylbutanoate:Nadp+ Oxidoreductase (Isomerizing) (EC 1.1.1.86), encoded by ccj:UL81_05250.
- 2,3-Dihydroxy-isovalerate => H2O + 3-Methyl-2-oxobutanoate in the cytosol. 2,3-Dihydroxy-3-methylbutanoate hydro-lyase (EC 4.2.1.9), encoded by cmin:NCTC10288_01402.